1-deoxy-D-xylulose 5-phosphate biosynthesis in Caulifigura coniformis

Class: Metabolic intermediate biosynthesis. Proteins placed by automatic annotation (unreviewed entries).

Sub-pathway: 1-deoxy-D-xylulose 5-phosphate from D-glyceraldehyde 3-phosphate and pyruvate
Step 1 of 1: 1-deoxy-D-xylulose-5-phosphate synthase (EC 2.2.1.7). Genes: dxs_1 (Pan44_14390, A0A517SBD4)
  D-glyceraldehyde 3-phosphate + pyruvate + H(+) = 1-deoxy-D-xylulose 5-phosphate + CO2 [RHEA:12605]
